Histidine metabolism - Actinocatenispora sera
KEGG pathway aser00340
Organism: Actinocatenispora sera (Prokaryotes > Bacteria > Actinomycetota > Actinocatenispora)
The steps and any description are KEGG's general ones. This genome's genes are matched to them by orthology.
Class: Metabolism > Amino acid metabolism

Histidine biosynthesis, PRPP => histidine (module M00026, complete in this genome):
1) 5-Phospho-alpha-D-ribose 1-diphosphate <=> 1-(5-Phospho-D-ribosyl)-ATP. 1-(5-Phospho-D-ribosyl)-ATP + Diphosphate <=> ATP + 5-Phospho-alpha-D-ribose 1-diphosphate (R01071, EC 2.4.2.17). Catalysed by ATP phosphoribosyltransferase: hisG (Asera_43670).
2) 1-(5-Phospho-D-ribosyl)-ATP => Phosphoribosyl-AMP. 1-(5-Phospho-D-ribosyl)-ATP + H2O <=> Phosphoribosyl-AMP + Diphosphate (R04035, EC 3.6.1.31). Catalysed by phosphoribosyl-ATP pyrophosphohydrolase: hisE (Asera_43660).
3) Phosphoribosyl-AMP => 5-(5-Phospho-D-ribosylaminoformimino)-1-(5-phosphoribosyl)-imidazole-4-carboxamide. Phosphoribosyl-AMP + H2O <=> 5-(5-Phospho-D-ribosylaminoformimino)-1-(5-phosphoribosyl)-imidazole-4-carboxamide (R04037, EC 3.5.4.19). Catalysed by phosphoribosyl-AMP cyclohydrolase: Asera_49890.
4) 5-(5-Phospho-D-ribosylaminoformimino)-1-(5-phosphoribosyl)-imidazole-4-carboxamide <=> N-(5'-Phospho-D-1'-ribulosylformimino)-5-amino-1-(5''-phospho-D-ribosyl)-4-imidazolecarboxamide (R04640, EC 5.3.1.16). Catalysed by phosphoribosyl isomerase A: hisA (Asera_49980).
5) N-(5'-Phospho-D-1'-ribulosylformimino)-5-amino-1-(5''-phospho-D-ribosyl)-4-imidazolecarboxamide => D-erythro-1-(Imidazol-4-yl)glycerol 3-phosphate. N-(5'-Phospho-D-1'-ribulosylformimino)-5-amino-1-(5''-phospho-D-ribosyl)-4-imidazolecarboxamide + L-Glutamine <=> D-erythro-1-(Imidazol-4-yl)glycerol 3-phosphate + 1-(5'-Phosphoribosyl)-5-amino-4-imidazolecarboxamide + L-Glutamate (R04558, EC 4.3.2.10). Catalysed by imidazole glycerol-phosphate synthase subunit HisF: hisF (Asera_49960); imidazole glycerol-phosphate synthase subunit HisH: hisH (Asera_49990).
6) D-erythro-1-(Imidazol-4-yl)glycerol 3-phosphate => 3-(Imidazol-4-yl)-2-oxopropyl phosphate. D-erythro-1-(Imidazol-4-yl)glycerol 3-phosphate <=> 3-(Imidazol-4-yl)-2-oxopropyl phosphate + H2O (R03457, EC 4.2.1.19). Catalysed by imidazoleglycerol-phosphate dehydratase: hisB (Asera_50010).
7) 3-(Imidazol-4-yl)-2-oxopropyl phosphate <=> L-Histidinol phosphate. L-Histidinol phosphate + 2-Oxoglutarate <=> 3-(Imidazol-4-yl)-2-oxopropyl phosphate + L-Glutamate (R03243, EC 2.6.1.9). Catalysed by histidinol-phosphate aminotransferase: pat (Asera_19020), hisC (Asera_50020), Asera_55260.
8) L-Histidinol phosphate => L-Histidinol. L-Histidinol phosphate + H2O <=> L-Histidinol + Orthophosphate (R03013, EC 3.1.3.15). Catalysed by histidinol-phosphatase (PHP family): Asera_28980; histidinol-phosphatase: hisN (Asera_30390).
9) L-Histidinol => L-Histidinal. L-Histidinol + NAD+ <=> L-Histidinal + NADH + H+ (R03012, EC 1.1.1.23). Catalysed by histidinol dehydrogenase: hisD (Asera_50030).
10) L-Histidinal => L-Histidine. L-Histidinal + H2O + NAD+ <=> L-Histidine + NADH + H+ (R01163, EC 1.1.1.23). Catalysed by histidinol dehydrogenase: hisD.

Histidine degradation, histidine => N-formiminoglutamate => glutamate (module M00045, partly present):
1) L-Histidine => Urocanate. L-Histidine <=> Urocanate + Ammonia (R01168, EC 4.3.1.3). Catalysed by histidine ammonia-lyase: hutH_2 (Asera_65670).
2) Urocanate => 4-Imidazolone-5-propanoate. 4-Imidazolone-5-propanoate <=> Urocanate + H2O (R02914, EC 4.2.1.49). Catalysed by urocanate hydratase: hutU (Asera_65620).
3) 4-Imidazolone-5-propanoate => N-Formimino-L-glutamate. 4-Imidazolone-5-propanoate + H2O <=> N-Formimino-L-glutamate (R02288, EC 3.5.2.7). Catalysed by imidazolonepropionase: hutI (Asera_65660).
4) N-Formimino-L-glutamate => N-Formyl-L-glutamate. Reaction R02286. No gene is listed for this step.
5) N-Formyl-L-glutamate => L-Glutamate. Reaction R00525. No gene is listed for this step.

Further reactions:
L-Histidine => Hercynine. L-Histidine + 3 S-Adenosyl-L-methionine + H+ <=> Hercynine + 3 S-Adenosyl-L-homocysteine (R01169, EC 2.1.1.44). Catalysed by L-histidine Nalpha-methyltransferase: egtD (Asera_06490).
Imidazole-4-acetaldehyde => Imidazole-4-acetate. Imidazole-4-acetaldehyde + NAD+ + H2O <=> Imidazole-4-acetate + NADH + H+ (R04065, EC 1.2.1.3). Catalysed by aldehyde dehydrogenase (NAD+): Asera_00670.

Modules complete in this genome:
Histidine biosynthesis, PRPP => histidine (M00026)
